Glycogen biosynthesis in Lachnoanaerobaculum orale

Class: Glycan biosynthesis. Proteins placed by automatic annotation (unreviewed entries).

Member: glucose-1-phosphate adenylyltransferase (EC 2.7.7.27). Genes: glgC (EHW90_04400, A0A3P3Q5B2)
  alpha-D-glucose 1-phosphate + ATP + H(+) = ADP-alpha-D-glucose + diphosphate [RHEA:12120]
Member: starch synthase (EC 2.4.1.21). Genes: glgA (EHW90_04040, A0A3P3Q550)
  [(1->4)-alpha-D-glucosyl](n) + ADP-alpha-D-glucose = [(1->4)-alpha-D-glucosyl](n+1) + ADP + H(+) [RHEA:18189]
Other members. Genes: glgB (EHW90_02560, A0A3P3Q3X3)
